Salmonella enterica GTA-FD-2016-MI-02533-1

Carbohydrate-active enzymes of this genome, by CAZy family (locus or protein name [GenBank protein]).
Taxonomy ID: 28901
Lineage: cellular organisms; Bacteria; Pseudomonadati; Pseudomonadota; Gammaproteobacteria; Enterobacterales; Enterobacteriaceae; Salmonella
Glycoside Hydrolases (GH) in 48 proteins; GlycosylTransferases (GT) in 45 proteins; Carbohydrate Esterases (CE) in 3 proteins; Carbohydrate-Binding Modules (CBM) in 12 proteins

GH1
  EIP70_16960 [QCC13157.1]
  EIP70_21210 [QCC13921.1]
GH3
  EIP70_12110 (BglX) [QCC12276.1]
  EIP70_10540 (NagZ) [QCC12003.1]
GH4
  EIP70_23730 (MelA) [QCC14362.1]
  EIP70_09665 [QCC11841.1]
GH8
  EIP70_20275 (BcsZ) [QCC13750.1]
GH13
  EIP70_25005 (TreC) [QCC14588.1]
  EIP70_08415 (TreY) [QCC11607.1]
  EIP70_20540 [QCC13797.1]
GH18+CBM5
  EIP70_00085 [QCC10106.1]
GH19
  EIP70_10285 [QCC11954.1]
  EIP70_01950 [QCC10439.1]
GH19+CBM73
  EIP70_01255 [QCC10324.1]
GH23
  EIP70_23305 [QCC14285.1]
  EIP70_17295 (MltC) [QCC13221.1]
  EIP70_14575 (MltF) [QCC12733.1]
  EIP70_25780 (SltY) [QCC14720.1]
  EIP70_07025 (EmtA) [QCC11358.1]
GH23+CBM50+CBM50
  EIP70_01395 (MltD) [QCC10345.1]
GH24
  EIP70_13420 [QCC12523.1]
  EIP70_20210 (fragment) [QCC13737.1]
  EIP70_05605 [QCC11100.1]
GH31
  EIP70_00210 [QCC10131.1]
  EIP70_22430 [QCC14131.1]
  EIP70_21075 (YicI) [QCC13900.1]
GH33
  EIP70_10010 [QCC11906.1]
GH37
  EIP70_20200 (TreF) [QCC13735.1]
  EIP70_07040 [QCC14795.1]
GH43
  EIP70_00760 [QCC10232.1]
GH73
  EIP70_10680 (FlgJ) [QCC12030.1]
  EIP70_20535 [QCC13796.1]
GH77
  EIP70_19750 (MalQ) [QCC13650.1]
GH102
  EIP70_16620 (MltA) [QCC13096.1]
GH103
  EIP70_15820 [QCC12946.1]
GH105
  EIP70_06430 [QCC11250.1]
GH108
  EIP70_00075 [QCC10104.1]
GH127
  EIP70_20615 [QCC13812.1]
GH186
  EIP70_10840 (MdoG) [QCC14824.1]
  EIP70_08070 [QCC11543.1]
GHnc
  EIP70_24055 [QCC14419.1]
  EIP70_21310 [QCC13940.1]
  EIP70_10590 (YceG) [QCC12013.1]
GT1
  EIP70_15490 [QCC12891.1]
GT2
  EIP70_04085 [QCC10828.1]
  EIP70_11755 (WcaE) [QCC12213.1]
  EIP70_04065 [QCC10824.1]
  EIP70_12735 (ArnC) [QCC12394.1]
  EIP70_20755 [QCC13839.1]
  EIP70_23230 [QCC14270.1]
  EIP70_03240 [QCC10675.1]
  EIP70_10835 (MdoH) [QCC12059.1]
  EIP70_20285 (BcsA) [QCC13752.1]
  EIP70_11775 (WcaA) [QCC12217.1]
  EIP70_11650 [QCC12192.1]
GT4
  EIP70_20815 (WaaB) [QCC13851.1]
  EIP70_04070 [QCC10825.1]
  EIP70_20830 [QCC13853.1]
  EIP70_11765 (WcaC) [QCC12215.1]
  EIP70_11700 (WcaL) [QCC12202.1]
  EIP70_20790 [QCC13846.1]
  EIP70_11655 [QCC12193.1]
  EIP70_11730 (WcaI) [QCC12208.1]
GT5
  EIP70_19850 (GlgA) [QCC13670.1]
GT8
  EIP70_20810 (WaaO) [QCC13850.1]
  EIP70_20805 (RfaJ) [QCC13849.1]
GT9
  EIP70_20775 (RfaF) [QCC13843.1]
  EIP70_20835 (RfaQ) [QCC13854.1]
  EIP70_20780 (RfaC) [QCC13844.1]
GT19
  EIP70_01235 (LpxB) [QCC10320.1]
GT20
  EIP70_06345 (OtsA) [QCC11234.1]
GT26
  EIP70_21965 (RffM) [QCC14053.1]
GT28
  EIP70_00645 (MurG) [QCC10211.1]
GT30
  EIP70_20840 [QCC13855.1]
GT35
  EIP70_19755 (MalP) [QCC13651.1]
  EIP70_19845 [QCC13669.1]
GT51
  EIP70_01035 (MrcB) [QCC10283.1]
  EIP70_19650 (MrcA) [QCC13630.1]
  EIP70_18810 (MtgA) [QCC13473.1]
  EIP70_14385 (PbpC) [QCC12696.1]
GT56
  EIP70_21955 [QCC14051.1]
GT73
  EIP70_20795 (WaaZ) [QCC13847.1]
GT83
  EIP70_12750 (ArnT) [QCC12397.1]
GT119
  EIP70_00640 (FtsW) [QCC10210.1]
  EIP70_03650 (MrdB) [QCC10752.1]
GT120
  EIP70_21960 (WzyE) [QCC14052.1]
GT121
  EIP70_20785 (RfaL) [QCC13845.1]
GTnc
  EIP70_04090 [QCC10829.1]
CE8
  EIP70_04400 [QCC10878.1]
CE9
  EIP70_03870 (NagA) [QCC10788.1]
CE11
  EIP70_00675 (LpxC) [QCC10217.1]
CBM34+GH13
  EIP70_02445 (MalZ) [QCC10530.1]
CBM48+GH13
  EIP70_08410 (TreZ) [QCC11606.1]
  EIP70_08420 [QCC11608.1]
  EIP70_19865 (GlgB) [QCC13673.1]
  EIP70_19860 (GlgX) [QCC13672.1]
CBM50
  EIP70_15605 (LysM) [QCC12914.1]
  EIP70_06590 (MepM) [QCC11276.1]
  EIP70_16885 [QCC13143.1]
  EIP70_16240 (NlpD) [QCC13023.1]